sm04_JCVI-syn3A (BeeAnka/EFMlrs): Transport, extracellular
Organism: synthetic bacterium JCVI-Syn3A
21 reactions and 6 genes.
The model file names no subsystems; reactions are grouped by the subsystem or pathway that their identifiers have in BiGG, VMH, KEGG or MetaCyc, so a group may be only a fragment of its pathway.

reaction | equation | compartment | EC | gene rule | PMID
L lactate reversible transport via proton symport | H+ [cytosol] + L-Lactate [cytosol] -> H+ [extracellular space] + L-Lactate [extracellular space] | several | - | - | -
PYRt2r | H+ [cytosol] + Pyruvate [cytosol] -> H+ [extracellular space] + Pyruvate [extracellular space] | several | - | - | -
Glycerol transport via channel | Glycerol [extracellular space] -> Glycerol [cytosol] | several | - | - | -
Acetaldehyde reversible transport | Acetaldehyde [cytosol] -> Acetaldehyde [extracellular space] | several | - | - | -
Formate transport via diffusion | Formate [cytosol] -> Formate [extracellular space] | several | - | - | -
NACabc | ATP [cytosol] + H2O [cytosol] + Nicotinate [extracellular space] -> ADP [cytosol] + H+ [cytosol] + Nicotinate [cytosol] + Phosphate [cytosol] | several | - | MMSYN1_0641 and MMSYN1_0642 and MMSYN1_0643 and MMSYN1_0314 | -
GUAt2 | Guanine [extracellular space] + H+ [extracellular space] -> Guanine [cytosol] + H+ [cytosol] | several | - | - | -
Sodium transport (uniport) | Sodium [extracellular space] -> Sodium [cytosol] | several | - | - | -
NAt3 | H+ [extracellular space] + Sodium [cytosol] -> H+ [cytosol] + Sodium [extracellular space] | several | - | - | -
Proton diffusion | H+ [extracellular space] -> H+ [cytosol] | several | - | - | -
L arganine reversible transport via proton symport | L-Arginine [extracellular space] + H+ [extracellular space] -> L-Arginine [cytosol] + H+ [cytosol] | several | - | MMSYN1_0876 or MMSYN1_0878 | -
L cysteine reversible transport via proton symport | L-Cysteine [extracellular space] + H+ [extracellular space] -> L-Cysteine [cytosol] + H+ [cytosol] | several | - | MMSYN1_0876 or MMSYN1_0878 | -
Glycine reversible transport via proton symport | Glycine [extracellular space] + H+ [extracellular space] -> Glycine [cytosol] + H+ [cytosol] | several | - | MMSYN1_0876 or MMSYN1_0878 | -
L alanine reversible transport via proton symport | L-Alanine [extracellular space] + H+ [extracellular space] -> L-Alanine [cytosol] + H+ [cytosol] | several | - | MMSYN1_0876 or MMSYN1_0878 | -
L glutamine reversible transport via proton symport | L-Glutamine [extracellular space] + H+ [extracellular space] -> L-Glutamine [cytosol] + H+ [cytosol] | several | - | MMSYN1_0876 or MMSYN1_0878 | -
L lysine reversible transport via proton symport | H+ [extracellular space] + L-Lysine [extracellular space] -> H+ [cytosol] + L-Lysine [cytosol] | several | - | MMSYN1_0876 or MMSYN1_0878 | -
L proline reversible transport via proton symport | H+ [extracellular space] + L-Proline [extracellular space] -> H+ [cytosol] + L-Proline [cytosol] | several | - | MMSYN1_0876 or MMSYN1_0878 | -
L methionine reversible transport via proton symport | H+ [extracellular space] + L-Methionine [extracellular space] -> H+ [cytosol] + L-Methionine [cytosol] | several | - | MMSYN1_0876 or MMSYN1_0878 | -
O2 transport  diffusion | O2 [extracellular space] -> O2 [cytosol] | several | - | - | -
CO2 transporter via diffusion | CO2 [cytosol] -> CO2 [extracellular space] | several | - | - | -
H2O transport via diffusion | H2O [cytosol] -> H2O [extracellular space] | several | - | - | -